TMEM59L
Organism: Homo sapiens
Evidence: text mining, prediction, high-throughput screens or automatic expansion of pathway diagrams; not curated as such by hand
Identifier: Q9UK28
Protein name: Transmembrane protein 59-like

Text-mined or predicted regulation:
Transcription factors without a cited paper, each regulates transcription of TMEM59L: E2F1, ESR1, HNF4A, TFAP2C [PAZAR, DoRothEA confidence D]; EGR1 [JASPAR, PAZAR, DoRothEA confidence C]; PRDM14 [PAZAR, ReMap, DoRothEA confidence B]; SUZ12 [ENCODE-proximal]